Fc gamma R-mediated phagocytosis - Miniopterus natalensis (Natal long-fingered bat)
KEGG pathway mna04666
Organism: Miniopterus natalensis (Natal long-fingered bat) (Eukaryotes > Animals > Mammals > Chiroptera)
Genes are placed on KEGG's reference pathway by orthology. The organism may not use every step.
Class: Organismal Systems > Immune system

Phagocytosis plays an essential role in host-defense mechanisms through the uptake and destruction of infectious pathogens. Specialized cell types including macrophages, neutrophils, and monocytes take part in this process in higher organisms. After opsonization with antibodies (IgG), foreign extracellular materials are recognized by Fc gamma receptors. Cross-linking of Fc gamma receptors initiates a variety of signals mediated by tyrosine phosphorylation of multiple proteins, which lead through the actin cytoskeleton rearrangements and membrane remodeling to the formation of phagosomes. Nascent phagosomes undergo a process of maturation that involves fusion with lysosomes. The acquisition of lysosomal proteases and release of reactive oxygen species are crucial for digestion of engulfed materials in phagosomes.

Interactions and regulation (reference wiring, genes placed by orthology):
* Key: -> activation, -| inhibition, => induced expression, =| repressed expression, --- binding, -+- dissociation, ..> indirect effect, -/- lost interaction, ... state change.
* PTPRC -> HCK/LYN (dephosphorylation)
* HCK/LYN -> FCGR1A; 107535118 [FCGR2A]; FCGR3B; GAB2 (phosphorylation)
* GAB2 --- PIK3CB group (PIK3CB, PIK3CD, PIK3CA, PIK3R3, PIK3R1, PIK3R2)
* PIK3CB group -> PLCG1/PLCG2 (binding/association)
* PIK3CB group -> the complex of DNM2 + AMPH/BIN1 (indirect effect)
* PIK3CB group -> Phosphatidylinositol-3,4,5-trisphosphate
* Phosphatidylinositol-3,4,5-trisphosphate --- PLCG1/PLCG2
* Phosphatidylinositol-3,4,5-trisphosphate -> PLD2/PLD1/107533526 [PLD1_2]; AKT3/AKT2/AKT1
* Phosphatidylinositol-3,4,5-trisphosphate -> MYO10 (indirect effect)
* AKT3/AKT2/AKT1 -> RPS6KB1/RPS6KB2
* PLCG1/PLCG2 -> D-myo-Inositol 1,4,5-trisphosphate; Diacylglycerol
* Diacylglycerol -> PRKCD/PRKCE
* PRKCD/PRKCE -| MARCKSL1 (phosphorylation)
* PRKCD/PRKCE -> RAF1; PLA2G6
* RAF1 -> MAP2K1 (phosphorylation)
* MAP2K1 -> MAPK1/MAPK3 (phosphorylation)
* MAPK1/MAPK3 -> PLA2G4D group (PLA2G4D, PLA2G4F, PLA2G4E, JMJD7, PLA2G4A)
* PLA2G4D group -> Arachidonate
* PLA2G6 -> Arachidonate
* PLD2/PLD1/107533526 [PLD1_2] -> SPHK2/SPHK1
* PLD2/PLD1/107533526 [PLD1_2] -> Phosphatidate
* Phosphatidate -> PIP5K1C/PIP5K1B/PIP5K1A; PLPP1/PLPP3/PLPP2
* PLPP1/PLPP3/PLPP2 -> Diacylglycerol
* PIP5K1C/PIP5K1B/PIP5K1A -> 1-Phosphatidyl-D-myo-inositol 4,5-bisphosphate
* 1-Phosphatidyl-D-myo-inositol 4,5-bisphosphate --- GSN/SCIN (indirect effect)
* 1-Phosphatidyl-D-myo-inositol 4,5-bisphosphate -> WAS
* WAS -> ACTR2 group (ACTR2, ACTR3B, ACTR3, ARPC5L, ARPC5, ARPC4, ARPC3, ARPC1B, ARPC1A, ARPC2)
* SPHK2/SPHK1 -> Sphingosine 1-phosphate
* FCGR3B --- SYK
* FCGR3B --- CRKL/CRK (indirect effect)
* SYK -> PIK3CB group; PLCG1/PLCG2 (phosphorylation)
* SYK -> PLD2/PLD1/107533526 [PLD1_2]; ARF6; VAV2 group (VAV2, VAV1, VAV3, 107537179 [VAV]) (indirect effect)
* ARF6 -> PLD2/PLD1/107533526 [PLD1_2]; PIP5K1C/PIP5K1B/PIP5K1A
* VAV2 group -> RAC1/RAC2
* VAV2 group -> CDC42/107540891 [CDC42] (indirect effect)
* CDC42/107540891 [CDC42] -> the complex of WAS + VASP
* RAC1/RAC2 -> PIP5K1C/PIP5K1B/PIP5K1A; PAK1
* RAC1/RAC2 -> WASF1/WASF2/WASF3; ARF6 (indirect effect)
* WASF1/WASF2/WASF3 -> ACTR2 group
* PAK1 -> LIMK1/LIMK2 (phosphorylation)
* LIMK1/LIMK2 -| CFL1/CFL2 (phosphorylation)
* CRKL/CRK -> DOCK1 (binding/association)
* DOCK1 -> RAC1/RAC2
* 107535118 [FCGR2A] --- SYK
* 107535118 [FCGR2A] --- CRKL/CRK (indirect effect)
* FCGR1A --- SYK
* FCGR1A --- CRKL/CRK (indirect effect)
* FCGR2B --- INPP5D/INPPL1
* LAT --- PIK3CB group
* Calcium cation -> PRKCA/PRKCB/PRKCG; GSN/SCIN
* PRKCA/PRKCB/PRKCG -> PLA2G6; NCF1
* ASAP2/ASAP3/ASAP1 -> ARF6

Genes:
* GAB2 (107524432): GRB2-associated-binding protein 2 [K08091]
* PAK1 (107524443): serine/threonine-protein kinase PAK 1 [K04409; EC 2.7.11.1]
* VAV2 (107524668): guanine nucleotide exchange factor VAV2 [K05730]
* ARPC2 (107524752): actin-related protein 2/3 complex subunit 2 isoform X1 [K05758]
* PLCG2 (107524904): 1-phosphatidylinositol 4,5-bisphosphate phosphodiesterase gamma-2 [K05859; EC 3.1.4.11]
* ACTR3B (107524922): actin-related protein 3B [K18584]
* PIP5K1C (107525631): phosphatidylinositol 4-phosphate 5-kinase type-1 gamma isoform X1 [K00889; EC 2.7.1.68]
* VAV1 (107525716): proto-oncogene vav [K05730]
* ARF6 (107525849): ADP-ribosylation factor 6 [K07941]
* LIMK2 (107526171): LIM domain kinase 2 isoform X1 [K05744; EC 2.7.11.1]
* LIMK1 (107526542): LOW QUALITY PROTEIN: LIM domain kinase 1 [K05743; EC 2.7.11.1]
* AMPH (107526626): amphiphysin isoform X1 [K12562]
* ASAP2 (107526661): arf-GAP with SH3 domain, ANK repeat and PH domain-containing protein 2 [K12488]
* PIK3R3 (107526728): phosphatidylinositol 3-kinase regulatory subunit gamma [K02649]
* ACTR3 (107526917): actin-related protein 3 [K18584]
* PLPP1 (107527147): phospholipid phosphatase 1 [K01080; EC 3.1.3.4, 3.1.3.113, 3.1.3.114, 3.1.3.115]
* HCK (107527783): tyrosine-protein kinase HCK [K08893; EC 2.7.10.2]
* PLD2 (107528068): phospholipase D2 [K01115; EC 3.1.4.4]
* AKT3 (107528331): RAC-gamma serine/threonine-protein kinase isoform X1 [K04456; EC 2.7.11.1]
* BIN1 (107528583): myc box-dependent-interacting protein 1 isoform X1 [K12562]
* SYK (107529171): tyrosine-protein kinase SYK isoform X1 [K05855; EC 2.7.10.2]
* PIK3R1 (107529317): phosphatidylinositol 3-kinase regulatory subunit alpha isoform X1 [K02649]
* PLD1 (107529520): phospholipase D1 [K01115; EC 3.1.4.4]
* ARPC3 (107529597): actin-related protein 2/3 complex subunit 3 [K05756]
* RPS6KB1 (107530082): ribosomal protein S6 kinase beta-1 isoform X1 [K04688; EC 2.7.11.1]
* PRKCE (107530341): protein kinase C epsilon type isoform X1 [K18050; EC 2.7.11.13]
* MAPK1 (107530451): mitogen-activated protein kinase 1 [K04371; EC 2.7.11.24]
* CRKL (107530545): crk-like protein [K04438]
* PLPP3 (107530656): phospholipid phosphatase 3 [K01080; EC 3.1.3.4, 3.1.3.113, 3.1.3.114, 3.1.3.115]
* INPP5D (107530717): phosphatidylinositol 3,4,5-trisphosphate 5-phosphatase 1 [K03084; EC 3.1.3.86]
* SPHK2 (107531908): sphingosine kinase 2 isoform X1 [K04718; EC 2.7.1.91]
* PIK3CB (107532628): phosphatidylinositol 4,5-bisphosphate 3-kinase catalytic subunit beta isoform isoform X1 [K00922; EC 2.7.1.153]
* LYN (107533160): tyrosine-protein kinase Lyn isoform X1 [K05854; EC 2.7.10.2]
* DNM2 (107533288): dynamin-2 isoform X1 [K23484; EC 3.6.5.5]
* 107533526: phospholipase D1 [K01115; EC 3.1.4.4]
* CFL1 (107533619): cofilin-1 [K05765]
* INPPL1 (107533662): phosphatidylinositol 3,4,5-trisphosphate 5-phosphatase 2 [K15909; EC 3.1.3.86]
* MAP2K1 (107533801): dual specificity mitogen-activated protein kinase kinase 1 [K04368; EC 2.7.12.2]
* AKT2 (107534199): RAC-beta serine/threonine-protein kinase isoform X1 [K04456; EC 2.7.11.1]
* RAF1 (107534729): RAF proto-oncogene serine/threonine-protein kinase [K04366; EC 2.7.11.1]
* ARPC4 (107534754): actin-related protein 2/3 complex subunit 4 [K05755]
* PRKCD (107534935): protein kinase C delta type isoform X1 [K06068; EC 2.7.11.13]
* 107535118: low affinity immunoglobulin gamma Fc receptor II-a [K06472]
* FCGR3B (107535119): low affinity immunoglobulin gamma Fc receptor III [K06463]
* FCGR2B (107535132): low affinity immunoglobulin gamma Fc receptor II-b [K12560]
* DOCK1 (107535162): dedicator of cytokinesis protein 1 [K13708]
* PIK3R2 (107535325): phosphatidylinositol 3-kinase regulatory subunit beta [K02649]
* ARPC5L (107535481): actin-related protein 2/3 complex subunit 5-like protein [K05754]
* CRK (107535608): adapter molecule crk isoform X1 [K04438]
* PLA2G4D (107536544): cytosolic phospholipase A2 delta [K16342; EC 3.1.1.4]
* PLA2G4F (107536549): cytosolic phospholipase A2 zeta [K16342; EC 3.1.1.4]
* PLA2G4E (107536550): cytosolic phospholipase A2 epsilon [K16342; EC 3.1.1.4]
* JMJD7 (107536561): cytosolic phospholipase A2 beta isoform X1 [K16342; EC 3.1.1.4]
* SPHK1 (107536591): sphingosine kinase 1 [K04718; EC 2.7.1.91]
* VASP (107536769): vasodilator-stimulated phosphoprotein isoform X1 [K06274]
* 107537179: guanine nucleotide exchange factor VAV [K05730]
* RPS6KB2 (107537414): ribosomal protein S6 kinase beta-2 isoform X1 [K04688; EC 2.7.11.1]
* RAC1 (107537599): LOW QUALITY PROTEIN: ras-related C3 botulinum toxin substrate 1 [K04392]
* GSN (107537672): gelsolin isoform X1 [K05768]
* PIP5K1B (107538124): phosphatidylinositol 4-phosphate 5-kinase type-1 beta [K00889; EC 2.7.1.68]
* PRKCA (107538300): protein kinase C alpha type [K02677; EC 2.7.11.13]
* CDC42 (107538414): cell division control protein 42 homolog isoform X1 [K04393]
* ASAP3 (107538429): arf-GAP with SH3 domain, ANK repeat and PH domain-containing protein 3 isoform X1 [K12488]
* PIK3CD (107538463): phosphatidylinositol 4,5-bisphosphate 3-kinase catalytic subunit delta isoform [K00922; EC 2.7.1.153]
* PLPP2 (107538563): phospholipid phosphatase 2 isoform X1 [K01080; EC 3.1.3.4, 3.1.3.113, 3.1.3.114, 3.1.3.115]
* PIP5K1A (107539122): phosphatidylinositol 4-phosphate 5-kinase type-1 alpha isoform X1 [K00889; EC 2.7.1.68]
* ASAP1 (107539487): arf-GAP with SH3 domain, ANK repeat and PH domain-containing protein 1 [K12488]
* WASF2 (107540073): wiskott-Aldrich syndrome protein family member 2 [K05748]
* PTPRC (107540236): receptor-type tyrosine-protein phosphatase C [K06478; EC 3.1.3.48]
* PRKCG (107540426): protein kinase C gamma type [K19663; EC 2.7.11.13]
* MYO10 (107540533): unconventional myosin-X [K12559]
* WASF1 (107540702): wiskott-Aldrich syndrome protein family member 1 isoform X1 [K05753]
* 107540891: cell division control protein 42 homolog [K04393]
* ARPC1B (107540907): actin-related protein 2/3 complex subunit 1B [K05757]
* ARPC1A (107540948): actin-related protein 2/3 complex subunit 1A isoform X1 [K05757]
* LAT (107541020): LOW QUALITY PROTEIN: linker for activation of T-cells family member 1 [K07362]
* PIK3CA (107541106): phosphatidylinositol 4,5-bisphosphate 3-kinase catalytic subunit alpha isoform [K00922; EC 2.7.1.153]
* VAV3 (107541170): guanine nucleotide exchange factor VAV3 [K05730]
* WAS (107541349): wiskott-Aldrich syndrome protein [K05747]
* MAPK3 (107541504): LOW QUALITY PROTEIN: mitogen-activated protein kinase 3 [K04371; EC 2.7.11.24]
* SCIN (107541636): adseverin [K05768]
* PLCG1 (107542131): 1-phosphatidylinositol 4,5-bisphosphate phosphodiesterase gamma-1 [K01116; EC 3.1.4.11]
* AKT1 (107542383): RAC-alpha serine/threonine-protein kinase [K04456; EC 2.7.11.1]
* MARCKSL1 (107542433): MARCKS-related protein [K13536]
* CFL2 (107542803): cofilin-2 [K05765]
* PLA2G6 (107544563): 85/88 kDa calcium-independent phospholipase A2 [K16343; EC 3.1.1.4]
* PRKCB (107544745): protein kinase C beta type [K19662; EC 2.7.11.13]
* RAC2 (107545262): ras-related C3 botulinum toxin substrate 2 [K07860]
* FCGR1A (107545392): high affinity immunoglobulin gamma Fc receptor I [K06498]
* ACTR2 (107545978): actin-related protein 2 [K17260]
* PLA2G4A (107546298): cytosolic phospholipase A2 isoform X1 [K16342; EC 3.1.1.4]
* ARPC5 (107546303): actin-related protein 2/3 complex subunit 5 [K05754]
* WASF3 (107546408): wiskott-Aldrich syndrome protein family member 3 [K06083]
* NCF1 (107546691): neutrophil cytosol factor 1 [K08011]

Compounds on the reference map, across all species:
Calcium cation; Diacylglycerol; Arachidonate; Phosphatidate; D-myo-Inositol 1,4,5-trisphosphate; 1-Phosphatidyl-D-myo-inositol 4,5-bisphosphate; Phosphatidylinositol-3,4,5-trisphosphate; Sphingosine 1-phosphate

Related pathways:
* Calcium signaling pathway; Lysosome; Endocytosis; Regulation of actin cytoskeleton
